One subsystem of Brevinema_sp__MAG_01__testmultiplegenomes_RAST_fbamodel_SEED_model (TheMEMOLab/SalmonMicrobialGenomeAtlas_SMGA), a genome-scale metabolic model of Brevinema sp.: 6 reactions and 3 genes.
The model file names no subsystems; reactions are grouped by the subsystem or pathway that their identifiers have in BiGG, VMH, KEGG or MetaCyc, so a group may be only a fragment of its pathway.

1. ATP alpha D glucose 1 phosphate adenylyltransferase, EC 2.7.7.27
   ATP + Glucose-1-phosphate → PPi + ADPglucose  (cytosol_0)
   Genes: Brevinema_sp._MAG_01__testmultiplegenomes.RAST.CDS.391

2. Maltodextrin glucosidase (maltotriose), EC 2.4.1.8, 3.2.1.20
   H2O + Amylotriose → D-Glucose + Maltose  (cytosol_0)
   Genes: unknown gene

3. Amylomaltase (maltotetraose), EC 2.4.1.25, 2.4.1.8, 3.2.1.20
   Maltose + Maltotetraose ⇌ D-Glucose + Maltopentaose  (cytosol_0)
   Genes: Brevinema_sp._MAG_01__testmultiplegenomes.RAST.CDS.1027

4. Maltose phosphate 1 beta D glucosyltransferase, EC 2.4.1.8
   Phosphate + Maltose ⇌ D-Glucose + beta-D-Glucose 1-phosphate  (cytosol_0)
   Genes: Brevinema_sp._MAG_01__testmultiplegenomes.RAST.CDS.165

5. Amylomaltase (maltopentaose), EC 2.4.1.25, 2.4.1.8, 3.2.1.20
   Maltose + Maltopentaose ⇌ D-Glucose + Maltohexaose  (cytosol_0)
   Genes: Brevinema_sp._MAG_01__testmultiplegenomes.RAST.CDS.1027

6. Amylomaltase (maltotriose), EC 2.4.1.25, 2.4.1.8, 3.2.1.20
   Maltose + Amylotriose ⇌ D-Glucose + Maltotetraose  (cytosol_0)
   Genes: Brevinema_sp._MAG_01__testmultiplegenomes.RAST.CDS.1027

Genes: Brevinema_sp._MAG_01__testmultiplegenomes.RAST.CDS.1027, Brevinema_sp._MAG_01__testmultiplegenomes.RAST.CDS.391, Brevinema_sp._MAG_01__testmultiplegenomes.RAST.CDS.165

Subsystem: Starch and sucrose metabolism